# Coenzyme metabolism > iron-sulfur cluster assembly machinery > mitochondrial ISC system > transfer phase > scaffold protein (ISC-A)

Organism: Allium sativum
Source: MapMan bin assignment (PLAZA 5.0)

Genes assigned to this bin (3):
- Asa2G04961
- Asa7G00507
- Asa3G02346

Identifier: 7.11.2.2.1
Parent bin: Coenzyme metabolism > iron-sulfur cluster assembly machinery > mitochondrial ISC system > transfer phase
